Clusters of the STRING functional association network
Organism: Pseudonocardia autotrophica

Mixed, incl. AAA domain, and Prolyl oligopeptidase family: OSY35294.1 (Putative HTH-type transcriptional regulator/MT0914); OSY35295.1 (Hypothetical protein); OSY35296.1 (Alpha/beta hydrolase family protein); OSY35297.1 (Hypothetical protein); OSY35298.1 (Hypothetical protein)
Mixed, incl. Sigma factor activity, and Tricarboxylic acid metabolic process: OSY43912.1 (Hypothetical protein); serB_1 (Phosphoserine phosphatase); OSY44175.1 (Hypothetical protein); sigL_1 (ECF RNA polymerase sigma factor SigL); blm (Beta-lactamase 2 precursor); OSY43705.1 (Hypothetical protein); nagD (Ribonucleotide monophosphatase NagD); OSY43709.1 (Hypothetical protein); OSY43248.1 (Polyketide cyclase / dehydrase and lipid transport); vgb_2 (Virginiamycin B lyase); OSY42358.1 (Hypothetical protein); OSY41488.1 (Sodium Bile acid symporter family protein); OSY41489.1 (Hypothetical protein); ybaK (Cys-tRNA(Pro)/Cys-tRNA(Cys) deacylase YbaK); sigH_2 (ECF RNA polymerase sigma factor SigH); rshA (Anti-sigma factor RshA); pdtaS (Putative sensor histidine kinase pdtaS); OSY40578.1 (Hypothetical protein); OSY39925.1 (Hypothetical protein); OSY39926.1 (Hypothetical protein); OSY39521.1 (Ferric iron reductase FhuF-like transporter); OSY38244.1 (Hypothetical protein); pqqA (Coenzyme PQQ synthesis protein A); pqqB (Coenzyme PQQ synthesis protein B); pqqC (Pyrroloquinoline-quinone synthase); OSY38249.1 (Pyrroloquinoline quinone biosynthesis protein PqqD); moaA_2 (Cyclic pyranopterin monophosphate synthase); pdtaR (Putative transcriptional regulatory protein pdtaR); sigG (ECF RNA polymerase sigma factor SigG); sigE_2 (RNA polymerase sigma-E factor); OSY37970.1 (Hypothetical protein); yqjA (Inner membrane protein YqjA); OSY37395.1 (Putative transmembrane protein (PGPGW)); OSY37396.1 (Hypothetical protein); sigK (ECF RNA polymerase sigma factor SigK); OSY37407.1 (Hypothetical protein); OSY37454.1 (Hypothetical protein); OSY37455.1 (Hypothetical protein); OSY37456.1 (Hypothetical protein); OSY37207.1 (Hypothetical protein); OSY36150.1 (Hypothetical protein); OSY36151.1 (Hypothetical protein); glbO (Group 2 truncated hemoglobin GlbO); ykuT (Putative MscS family protein YkuT); OSY36154.1 (Pyridoxamine 5'-phosphate oxidase); gabR_2 (HTH-type transcriptional regulatory protein GabR); OSY35727.1 (Hypothetical protein); vgb_6 (Virginiamycin B lyase); OSY35535.1 (ATP-binding region); sigC (ECF RNA polymerase sigma factor SigC); OSY35537.1 (Hypothetical protein); OSY35538.1 (Hypothetical protein); polS (Sorbitol dehydrogenase); OSY35540.1 (Hypothetical protein); OSY35314.1 (Hypothetical protein); sigL_2 (ECF RNA polymerase sigma factor SigL); OSY34549.1 (RNA polymerase sigma factor SigL); OSY34550.1 (Hypothetical protein)
Mixed, incl. RNA polymerase sigma-70 like, and Molecular transducer activity: OSY43912.1 (Hypothetical protein); serB_1 (Phosphoserine phosphatase); OSY44175.1 (Hypothetical protein); sigL_1 (ECF RNA polymerase sigma factor SigL); OSY42358.1 (Hypothetical protein); OSY41488.1 (Sodium Bile acid symporter family protein); OSY41489.1 (Hypothetical protein); ybaK (Cys-tRNA(Pro)/Cys-tRNA(Cys) deacylase YbaK); sigH_2 (ECF RNA polymerase sigma factor SigH); rshA (Anti-sigma factor RshA); pdtaS (Putative sensor histidine kinase pdtaS); OSY40578.1 (Hypothetical protein); OSY39925.1 (Hypothetical protein); OSY39926.1 (Hypothetical protein); OSY39521.1 (Ferric iron reductase FhuF-like transporter); pdtaR (Putative transcriptional regulatory protein pdtaR); sigG (ECF RNA polymerase sigma factor SigG); sigE_2 (RNA polymerase sigma-E factor); OSY37970.1 (Hypothetical protein); yqjA (Inner membrane protein YqjA); OSY37395.1 (Putative transmembrane protein (PGPGW)); OSY37396.1 (Hypothetical protein); sigK (ECF RNA polymerase sigma factor SigK); OSY37407.1 (Hypothetical protein); OSY37207.1 (Hypothetical protein); OSY35535.1 (ATP-binding region); sigC (ECF RNA polymerase sigma factor SigC); OSY35537.1 (Hypothetical protein); OSY35538.1 (Hypothetical protein); polS (Sorbitol dehydrogenase); OSY35540.1 (Hypothetical protein); OSY35314.1 (Hypothetical protein); sigL_2 (ECF RNA polymerase sigma factor SigL); OSY34549.1 (RNA polymerase sigma factor SigL); OSY34550.1 (Hypothetical protein)
Mixed, incl. RNA polymerase sigma-70 like, and Anti-sigma factor, zinc-finger domain superfamily: serB_1 (Phosphoserine phosphatase); OSY44175.1 (Hypothetical protein); sigL_1 (ECF RNA polymerase sigma factor SigL); ybaK (Cys-tRNA(Pro)/Cys-tRNA(Cys) deacylase YbaK); sigH_2 (ECF RNA polymerase sigma factor SigH); rshA (Anti-sigma factor RshA); pdtaS (Putative sensor histidine kinase pdtaS); pdtaR (Putative transcriptional regulatory protein pdtaR); sigG (ECF RNA polymerase sigma factor SigG); sigE_2 (RNA polymerase sigma-E factor); OSY37970.1 (Hypothetical protein); yqjA (Inner membrane protein YqjA); OSY37395.1 (Putative transmembrane protein (PGPGW)); OSY37396.1 (Hypothetical protein); sigK (ECF RNA polymerase sigma factor SigK); OSY35535.1 (ATP-binding region); sigC (ECF RNA polymerase sigma factor SigC); OSY35537.1 (Hypothetical protein); OSY35538.1 (Hypothetical protein); polS (Sorbitol dehydrogenase); OSY35540.1 (Hypothetical protein); OSY35314.1 (Hypothetical protein); sigL_2 (ECF RNA polymerase sigma factor SigL); OSY34549.1 (RNA polymerase sigma factor SigL); OSY34550.1 (Hypothetical protein)
Mixed, incl. RNA polymerase sigma-70 like, and Anti-sigma factor, zinc-finger domain superfamily: serB_1 (Phosphoserine phosphatase); OSY44175.1 (Hypothetical protein); sigL_1 (ECF RNA polymerase sigma factor SigL); ybaK (Cys-tRNA(Pro)/Cys-tRNA(Cys) deacylase YbaK); sigH_2 (ECF RNA polymerase sigma factor SigH); rshA (Anti-sigma factor RshA); pdtaS (Putative sensor histidine kinase pdtaS); pdtaR (Putative transcriptional regulatory protein pdtaR); sigG (ECF RNA polymerase sigma factor SigG); sigE_2 (RNA polymerase sigma-E factor); OSY37970.1 (Hypothetical protein); yqjA (Inner membrane protein YqjA); OSY37395.1 (Putative transmembrane protein (PGPGW)); OSY37396.1 (Hypothetical protein); sigK (ECF RNA polymerase sigma factor SigK); OSY35314.1 (Hypothetical protein); sigL_2 (ECF RNA polymerase sigma factor SigL); OSY34549.1 (RNA polymerase sigma factor SigL); OSY34550.1 (Hypothetical protein)
Mixed, incl. Anti-sigma factor, zinc-finger domain superfamily, and RNA polymerase sigma-70 like: ybaK (Cys-tRNA(Pro)/Cys-tRNA(Cys) deacylase YbaK); sigH_2 (ECF RNA polymerase sigma factor SigH); rshA (Anti-sigma factor RshA); pdtaS (Putative sensor histidine kinase pdtaS); pdtaR (Putative transcriptional regulatory protein pdtaR); sigG (ECF RNA polymerase sigma factor SigG); OSY37395.1 (Putative transmembrane protein (PGPGW)); OSY37396.1 (Hypothetical protein); sigK (ECF RNA polymerase sigma factor SigK); OSY35314.1 (Hypothetical protein); sigL_2 (ECF RNA polymerase sigma factor SigL); OSY34549.1 (RNA polymerase sigma factor SigL); OSY34550.1 (Hypothetical protein)
Anti-sigma factor, zinc-finger domain superfamily, and RNA polymerase sigma-70 like: sigG (ECF RNA polymerase sigma factor SigG); OSY35314.1 (Hypothetical protein); sigL_2 (ECF RNA polymerase sigma factor SigL); OSY34549.1 (RNA polymerase sigma factor SigL); OSY34550.1 (Hypothetical protein)
Mixed, incl. PAS fold, and Aminoacyl-tRNA editing domain: ybaK (Cys-tRNA(Pro)/Cys-tRNA(Cys) deacylase YbaK); sigH_2 (ECF RNA polymerase sigma factor SigH); rshA (Anti-sigma factor RshA); pdtaS (Putative sensor histidine kinase pdtaS); pdtaR (Putative transcriptional regulatory protein pdtaR)
Mixed, incl. DedA family, and HAD-superfamily hydrolase, subfamily IB, SerB1-like: serB_1 (Phosphoserine phosphatase); OSY44175.1 (Hypothetical protein); sigL_1 (ECF RNA polymerase sigma factor SigL); sigE_2 (RNA polymerase sigma-E factor); OSY37970.1 (Hypothetical protein); yqjA (Inner membrane protein YqjA)
Mixed, incl. Tyrosinase activity, and RNA polymerase sigma factor 70, ECF, conserved site: OSY35535.1 (ATP-binding region); sigC (ECF RNA polymerase sigma factor SigC); OSY35537.1 (Hypothetical protein); OSY35538.1 (Hypothetical protein); polS (Sorbitol dehydrogenase); OSY35540.1 (Hypothetical protein)
Reductive iron assimilation, and Molecular transducer activity: OSY43912.1 (Hypothetical protein); OSY42358.1 (Hypothetical protein); OSY39925.1 (Hypothetical protein); OSY39926.1 (Hypothetical protein); OSY39521.1 (Ferric iron reductase FhuF-like transporter); OSY37407.1 (Hypothetical protein)
Mixed, incl. Tricarboxylic acid metabolic process, and NHL repeat: OSY43248.1 (Polyketide cyclase / dehydrase and lipid transport); vgb_2 (Virginiamycin B lyase); OSY38244.1 (Hypothetical protein); pqqA (Coenzyme PQQ synthesis protein A); pqqB (Coenzyme PQQ synthesis protein B); pqqC (Pyrroloquinoline-quinone synthase); OSY38249.1 (Pyrroloquinoline quinone biosynthesis protein PqqD); moaA_2 (Cyclic pyranopterin monophosphate synthase); OSY36150.1 (Hypothetical protein); OSY36151.1 (Hypothetical protein); glbO (Group 2 truncated hemoglobin GlbO); ykuT (Putative MscS family protein YkuT); OSY36154.1 (Pyridoxamine 5'-phosphate oxidase); gabR_2 (HTH-type transcriptional regulatory protein GabR); OSY35727.1 (Hypothetical protein); vgb_6 (Virginiamycin B lyase)
Mixed, incl. Tricarboxylic acid metabolic process, and NHL repeat: OSY43248.1 (Polyketide cyclase / dehydrase and lipid transport); vgb_2 (Virginiamycin B lyase); OSY38244.1 (Hypothetical protein); pqqA (Coenzyme PQQ synthesis protein A); pqqB (Coenzyme PQQ synthesis protein B); pqqC (Pyrroloquinoline-quinone synthase); OSY38249.1 (Pyrroloquinoline quinone biosynthesis protein PqqD); moaA_2 (Cyclic pyranopterin monophosphate synthase); OSY35727.1 (Hypothetical protein); vgb_6 (Virginiamycin B lyase)
Mixed, incl. Phosphopantetheine binding ACP domain, and Biosynthesis of siderophore group nonribosomal peptides: dhbA (2,3-dihydro-2,3-dihydroxybenzoate dehydrogenase); dhbE_1 (2,3-dihydroxybenzoate-AMP ligase); dhbB_1 (Isochorismatase); tycA (Tyrocidine synthase 1); OSY42805.1 (Hypothetical protein); ubiF (2-octaprenyl-3-methyl-6-methoxy-1,4-benzoquinol hydroxylase); lgrE_1 (Linear gramicidin dehydrogenase LgrE); OSY42808.1 (2,6-dihydropseudooxynicotine hydrolase); OSY42809.1 (Holo-(acyl carrier protein) synthase 2); pdhC_2 (Dihydrolipoyllysine-residue acetyltransferase component of pyruvate de); OSY42811.1 (Hypothetical protein); OSY42812.1 (Hypothetical protein); fabH1 (3-oxoacyl-[acyl-carrier-protein] synthase 3 protein 1); OSY42814.1 (Phenolphthiocerol synthesis polyketide synthase type I Pks15/1); ppsA_1 (Phthiocerol/phenolphthiocerol synthesis polyketide synthase type I Pps); acdA_2 (Acyl-CoA dehydrogenase); acdA_3 (Acyl-CoA dehydrogenase); OSY42818.1 (Putative fatty-acid--CoA ligase fadD21); ppsA_2 (Plipastatin synthase subunit A); HemL_1 (Beta-phenylalanine transaminase); ykoC (Putative HMP/thiamine permease protein YkoC); ykoD_2 (Putative HMP/thiamine import ATP-binding protein YkoD); OSY40832.1 (ABC-type cobalt transport system, permease component); tycC_1 (Tyrocidine synthase 3); mbtB (Phenyloxazoline synthase MbtB); OSY40835.1 (Saccharopine dehydrogenase); OSY40836.1 (Oxidoreductase family, NAD-binding Rossmann fold); lgrE_2 (Linear gramicidin dehydrogenase LgrE); dhbE_2 (2,3-dihydroxybenzoate-AMP ligase); tcmN_1 (Multifunctional cyclase-dehydratase-3-O-methyl transferase TcmN); OSY40840.1 (Hypothetical protein); OSY40600.1 (MbtH-like protein); tycC_2 (Tyrocidine synthase 3); lgrD_2 (Linear gramicidin synthase subunit D); lcfB_14 (Long-chain-fatty-acid--CoA ligase); dhbE_3 (2,3-dihydroxybenzoate-AMP ligase); dhbF (Dimodular nonribosomal peptide synthase); lcfB_16 (Long-chain-fatty-acid--CoA ligase); coaE (Dephospho-CoA kinase); sfp (4'-phosphopantetheinyl transferase sfp); OSY37732.1 (Putative ligase/MSMEI_5285); dhbB_3 (Isochorismatase); dhbC (Isochorismate synthase DhbC); pvdA (L-ornithine 5-monooxygenase); OSY36738.1 (MbtH-like protein); OSY36678.1 (Taurine catabolism dioxygenase TauD, TfdA family); lgrD_3 (Linear gramicidin synthase subunit D); fumI (Aminopentol aminotransferase); OSY34374.1 (Hypothetical protein)
Tricarboxylic acid metabolic process: pqqA (Coenzyme PQQ synthesis protein A); pqqB (Coenzyme PQQ synthesis protein B); pqqC (Pyrroloquinoline-quinone synthase); OSY38249.1 (Pyrroloquinoline quinone biosynthesis protein PqqD); moaA_2 (Cyclic pyranopterin monophosphate synthase)
Mixed, incl. Phosphopantetheine binding ACP domain, and Siderophore metabolic process: dhbA (2,3-dihydro-2,3-dihydroxybenzoate dehydrogenase); dhbE_1 (2,3-dihydroxybenzoate-AMP ligase); dhbB_1 (Isochorismatase); tycA (Tyrocidine synthase 1); OSY42805.1 (Hypothetical protein); ubiF (2-octaprenyl-3-methyl-6-methoxy-1,4-benzoquinol hydroxylase); lgrE_1 (Linear gramicidin dehydrogenase LgrE); OSY42808.1 (2,6-dihydropseudooxynicotine hydrolase); OSY42809.1 (Holo-(acyl carrier protein) synthase 2); pdhC_2 (Dihydrolipoyllysine-residue acetyltransferase component of pyruvate de); OSY42811.1 (Hypothetical protein); OSY42812.1 (Hypothetical protein); fabH1 (3-oxoacyl-[acyl-carrier-protein] synthase 3 protein 1); OSY42814.1 (Phenolphthiocerol synthesis polyketide synthase type I Pks15/1); ppsA_1 (Phthiocerol/phenolphthiocerol synthesis polyketide synthase type I Pps); acdA_2 (Acyl-CoA dehydrogenase); acdA_3 (Acyl-CoA dehydrogenase); OSY42818.1 (Putative fatty-acid--CoA ligase fadD21); ppsA_2 (Plipastatin synthase subunit A); HemL_1 (Beta-phenylalanine transaminase); tycC_1 (Tyrocidine synthase 3); mbtB (Phenyloxazoline synthase MbtB); dhbE_2 (2,3-dihydroxybenzoate-AMP ligase); OSY40600.1 (MbtH-like protein); tycC_2 (Tyrocidine synthase 3); lgrD_2 (Linear gramicidin synthase subunit D); lcfB_14 (Long-chain-fatty-acid--CoA ligase); dhbE_3 (2,3-dihydroxybenzoate-AMP ligase); dhbF (Dimodular nonribosomal peptide synthase); lcfB_16 (Long-chain-fatty-acid--CoA ligase); coaE (Dephospho-CoA kinase); sfp (4'-phosphopantetheinyl transferase sfp); OSY37732.1 (Putative ligase/MSMEI_5285); dhbB_3 (Isochorismatase); dhbC (Isochorismate synthase DhbC); pvdA (L-ornithine 5-monooxygenase); OSY36738.1 (MbtH-like protein); OSY36678.1 (Taurine catabolism dioxygenase TauD, TfdA family); lgrD_3 (Linear gramicidin synthase subunit D); fumI (Aminopentol aminotransferase); OSY34374.1 (Hypothetical protein)
Mixed, incl. Oxygen binding, and Pyridoxamine 5-phosphate oxidase-related: OSY36150.1 (Hypothetical protein); OSY36151.1 (Hypothetical protein); glbO (Group 2 truncated hemoglobin GlbO); ykuT (Putative MscS family protein YkuT); OSY36154.1 (Pyridoxamine 5'-phosphate oxidase); gabR_2 (HTH-type transcriptional regulatory protein GabR)
Mixed, incl. Phosphopantetheine binding, and Siderophore metabolic process: dhbA (2,3-dihydro-2,3-dihydroxybenzoate dehydrogenase); dhbE_1 (2,3-dihydroxybenzoate-AMP ligase); dhbB_1 (Isochorismatase); tycA (Tyrocidine synthase 1); OSY42814.1 (Phenolphthiocerol synthesis polyketide synthase type I Pks15/1); OSY42818.1 (Putative fatty-acid--CoA ligase fadD21); ppsA_2 (Plipastatin synthase subunit A); HemL_1 (Beta-phenylalanine transaminase); tycC_1 (Tyrocidine synthase 3); mbtB (Phenyloxazoline synthase MbtB); dhbE_2 (2,3-dihydroxybenzoate-AMP ligase); OSY40600.1 (MbtH-like protein); tycC_2 (Tyrocidine synthase 3); lgrD_2 (Linear gramicidin synthase subunit D); lcfB_14 (Long-chain-fatty-acid--CoA ligase); dhbE_3 (2,3-dihydroxybenzoate-AMP ligase); dhbF (Dimodular nonribosomal peptide synthase); lcfB_16 (Long-chain-fatty-acid--CoA ligase); OSY37732.1 (Putative ligase/MSMEI_5285); dhbB_3 (Isochorismatase); dhbC (Isochorismate synthase DhbC); pvdA (L-ornithine 5-monooxygenase); OSY36738.1 (MbtH-like protein); OSY36678.1 (Taurine catabolism dioxygenase TauD, TfdA family); lgrD_3 (Linear gramicidin synthase subunit D); fumI (Aminopentol aminotransferase); OSY34374.1 (Hypothetical protein)
Biosynthesis of siderophore group nonribosomal peptides, and Condensation domain: dhbA (2,3-dihydro-2,3-dihydroxybenzoate dehydrogenase); dhbE_1 (2,3-dihydroxybenzoate-AMP ligase); dhbB_1 (Isochorismatase); tycC_1 (Tyrocidine synthase 3); mbtB (Phenyloxazoline synthase MbtB); dhbE_2 (2,3-dihydroxybenzoate-AMP ligase); OSY40600.1 (MbtH-like protein); tycC_2 (Tyrocidine synthase 3); lgrD_2 (Linear gramicidin synthase subunit D); dhbE_3 (2,3-dihydroxybenzoate-AMP ligase); dhbF (Dimodular nonribosomal peptide synthase); lcfB_16 (Long-chain-fatty-acid--CoA ligase); dhbB_3 (Isochorismatase); dhbC (Isochorismate synthase DhbC); pvdA (L-ornithine 5-monooxygenase); OSY36738.1 (MbtH-like protein)
Mostly uncharacterized, incl. L,D-transpeptidase catalytic domain, and Mycolic acid cyclopropane synthase: OSY43075.1 (Hypothetical protein); OSY43076.1 (Hypothetical protein); OSY42373.1 (Hypothetical protein); ycfT (Inner membrane protein YcfT); OSY42490.1 (Hypothetical protein); OSY42555.1 (Deoxyribodipyrimidine photo-lyase-related protein); nicB (Nicotinate dehydrogenase subunit B); OSY42076.1 (Hypothetical protein); petC_1 (Cytochrome b6-f complex iron-sulfur subunit); OSY42078.1 (Hypothetical protein); OSY42079.1 (Hypothetical protein); OSY42080.1 (Hypothetical protein); OSY42081.1 (Hypothetical protein); mmoC_2 (Methane monooxygenase component C); OSY42126.1 (DSBA-like thioredoxin domain protein); mepM_1 (Murein DD-endopeptidase MepM); OSY42128.1 (Hypothetical protein); OSY42129.1 (Hypothetical protein); pcpB_3 (Pentachlorophenol 4-monooxygenase); OSY41810.1 (Bifunctional 3-demethylubiquinone-9 3-methyltransferase/ 2-octaprenyl-); OSY41812.1 (Hypothetical protein); OSY41814.1 (Hypothetical protein); bcp_1 (Putative peroxiredoxin bcp); OSY41255.1 (Hypothetical protein); mmaA3 (Methoxy mycolic acid synthase MmaA3); cfa_1 (Cyclopropane-fatty-acyl-phospholipid synthase); OSY41258.1 (Hypothetical protein); OSY41259.1 (Protoporphyrinogen oxidase); OSY41260.1 (Alpha/beta hydrolase family protein); plsC_1 (1-acyl-sn-glycerol-3-phosphate acyltransferase); LpqC (Alpha/beta hydrolase family protein); yhdN_4 (General stress protein 69); dprE1_2 (Putative decaprenylphosphoryl-beta-D-ribose oxidase); cfa_2 (Cyclopropane-fatty-acyl-phospholipid synthase); OSY38692.1 (Hypothetical protein); OSY38693.1 (Hypothetical protein); OSY38694.1 (Transcriptional regulator BetI); OSY38695.1 (SCP-2 sterol transfer family protein); phrA (Deoxyribodipyrimidine photo-lyase); OSY37833.1 (Cell surface lipoprotein MPB83 precursor); OSY37834.1 (TMAO/DMSO reductase); OSY36946.1 (Hypothetical protein); mshA_3 (D-inositol 3-phosphate glycosyltransferase); PtpS (6-pyruvoyl tetrahydropterin synthase); OSY36949.1 (L-threonine 3-dehydrogenase); qacA_4 (Antiseptic resistance protein); OSY36951.1 (Transcriptional regulator BetI); OSY36482.1 (Hypothetical protein); OSY35621.1 (Hypothetical protein); OSY35622.1 (CDP-alcohol phosphatidyltransferase); OSY35623.1 (Hypothetical protein); OSY35544.1 (Hypothetical protein); OSY34928.1 (Hypothetical protein); OSY34929.1 (MOSC domain protein); OSY34931.1 (Hypothetical protein); OSY34629.1 (Hypothetical protein); OSY34393.1 (Hypothetical protein); iorB (Isoquinoline 1-oxidoreductase subunit beta)
Mostly uncharacterized, incl. L,D-transpeptidase catalytic domain, and Oxidoreductase molybdopterin-binding subunit, IorB-related: OSY43075.1 (Hypothetical protein); OSY43076.1 (Hypothetical protein); OSY42373.1 (Hypothetical protein); ycfT (Inner membrane protein YcfT); OSY42490.1 (Hypothetical protein); nicB (Nicotinate dehydrogenase subunit B); OSY42076.1 (Hypothetical protein); petC_1 (Cytochrome b6-f complex iron-sulfur subunit); OSY42078.1 (Hypothetical protein); OSY42079.1 (Hypothetical protein); OSY42080.1 (Hypothetical protein); OSY42081.1 (Hypothetical protein); mmoC_2 (Methane monooxygenase component C); OSY42126.1 (DSBA-like thioredoxin domain protein); mepM_1 (Murein DD-endopeptidase MepM); OSY42128.1 (Hypothetical protein); OSY42129.1 (Hypothetical protein); pcpB_3 (Pentachlorophenol 4-monooxygenase); OSY41810.1 (Bifunctional 3-demethylubiquinone-9 3-methyltransferase/ 2-octaprenyl-); OSY41812.1 (Hypothetical protein); OSY41814.1 (Hypothetical protein); OSY38692.1 (Hypothetical protein); OSY38693.1 (Hypothetical protein); OSY38694.1 (Transcriptional regulator BetI); OSY38695.1 (SCP-2 sterol transfer family protein); OSY36946.1 (Hypothetical protein); mshA_3 (D-inositol 3-phosphate glycosyltransferase); PtpS (6-pyruvoyl tetrahydropterin synthase); OSY36949.1 (L-threonine 3-dehydrogenase); qacA_4 (Antiseptic resistance protein); OSY36951.1 (Transcriptional regulator BetI); OSY36482.1 (Hypothetical protein); OSY35621.1 (Hypothetical protein); OSY35622.1 (CDP-alcohol phosphatidyltransferase); OSY35623.1 (Hypothetical protein); OSY35544.1 (Hypothetical protein); OSY34928.1 (Hypothetical protein); OSY34929.1 (MOSC domain protein); OSY34931.1 (Hypothetical protein); OSY34393.1 (Hypothetical protein); iorB (Isoquinoline 1-oxidoreductase subunit beta)
Mostly uncharacterized, incl. Spore wall, and Lysyltransferase activity: OSY42076.1 (Hypothetical protein); petC_1 (Cytochrome b6-f complex iron-sulfur subunit); OSY42078.1 (Hypothetical protein); OSY42079.1 (Hypothetical protein); OSY42080.1 (Hypothetical protein); OSY42081.1 (Hypothetical protein); mmoC_2 (Methane monooxygenase component C); OSY42126.1 (DSBA-like thioredoxin domain protein); mepM_1 (Murein DD-endopeptidase MepM); OSY42128.1 (Hypothetical protein); OSY42129.1 (Hypothetical protein); pcpB_3 (Pentachlorophenol 4-monooxygenase); OSY36946.1 (Hypothetical protein); mshA_3 (D-inositol 3-phosphate glycosyltransferase); PtpS (6-pyruvoyl tetrahydropterin synthase); OSY36949.1 (L-threonine 3-dehydrogenase); qacA_4 (Antiseptic resistance protein); OSY36951.1 (Transcriptional regulator BetI); OSY35621.1 (Hypothetical protein); OSY35622.1 (CDP-alcohol phosphatidyltransferase); OSY35623.1 (Hypothetical protein)
Mostly uncharacterized, incl. Lysyltransferase activity, and Domain of unknown function DUF4142: OSY42076.1 (Hypothetical protein); petC_1 (Cytochrome b6-f complex iron-sulfur subunit); OSY42078.1 (Hypothetical protein); OSY42079.1 (Hypothetical protein); OSY42080.1 (Hypothetical protein); OSY42081.1 (Hypothetical protein); mmoC_2 (Methane monooxygenase component C); OSY36946.1 (Hypothetical protein); mshA_3 (D-inositol 3-phosphate glycosyltransferase); PtpS (6-pyruvoyl tetrahydropterin synthase); OSY36949.1 (L-threonine 3-dehydrogenase); qacA_4 (Antiseptic resistance protein); OSY36951.1 (Transcriptional regulator BetI); OSY35621.1 (Hypothetical protein); OSY35622.1 (CDP-alcohol phosphatidyltransferase); OSY35623.1 (Hypothetical protein)
Mixed, incl. Lysyltransferase activity, and 6-pyruvoyl tetrahydropterin synthase: OSY36946.1 (Hypothetical protein); mshA_3 (D-inositol 3-phosphate glycosyltransferase); PtpS (6-pyruvoyl tetrahydropterin synthase); OSY36949.1 (L-threonine 3-dehydrogenase); OSY35621.1 (Hypothetical protein)
Biosynthesis of siderophore group nonribosomal peptides, and MbtH-like domain: dhbA (2,3-dihydro-2,3-dihydroxybenzoate dehydrogenase); dhbE_1 (2,3-dihydroxybenzoate-AMP ligase); dhbB_1 (Isochorismatase); tycC_1 (Tyrocidine synthase 3); mbtB (Phenyloxazoline synthase MbtB); dhbE_2 (2,3-dihydroxybenzoate-AMP ligase); OSY40600.1 (MbtH-like protein); dhbE_3 (2,3-dihydroxybenzoate-AMP ligase); dhbB_3 (Isochorismatase); dhbC (Isochorismate synthase DhbC); OSY36738.1 (MbtH-like protein)
Mixed, incl. Domain of unknown function DUF4142, and Oxidoreductase FAD/NAD(P)-binding: OSY42078.1 (Hypothetical protein); OSY42079.1 (Hypothetical protein); OSY42080.1 (Hypothetical protein); OSY42081.1 (Hypothetical protein); mmoC_2 (Methane monooxygenase component C)
Biosynthesis of siderophore group nonribosomal peptides: dhbA (2,3-dihydro-2,3-dihydroxybenzoate dehydrogenase); dhbE_1 (2,3-dihydroxybenzoate-AMP ligase); dhbB_1 (Isochorismatase); dhbE_3 (2,3-dihydroxybenzoate-AMP ligase); dhbB_3 (Isochorismatase); dhbC (Isochorismate synthase DhbC)
Mixed, incl. Spore wall, and DSBA-like thioredoxin domain: OSY42126.1 (DSBA-like thioredoxin domain protein); mepM_1 (Murein DD-endopeptidase MepM); OSY42128.1 (Hypothetical protein); OSY42129.1 (Hypothetical protein); pcpB_3 (Pentachlorophenol 4-monooxygenase)
Mixed, incl. L,D-transpeptidase catalytic domain, and Oxidoreductase molybdopterin-binding subunit, IorB-related: OSY43075.1 (Hypothetical protein); OSY43076.1 (Hypothetical protein); OSY42373.1 (Hypothetical protein); ycfT (Inner membrane protein YcfT); OSY42490.1 (Hypothetical protein); nicB (Nicotinate dehydrogenase subunit B); OSY41810.1 (Bifunctional 3-demethylubiquinone-9 3-methyltransferase/ 2-octaprenyl-); OSY41812.1 (Hypothetical protein); OSY41814.1 (Hypothetical protein); OSY38692.1 (Hypothetical protein); OSY38693.1 (Hypothetical protein); OSY38694.1 (Transcriptional regulator BetI); OSY38695.1 (SCP-2 sterol transfer family protein); OSY36482.1 (Hypothetical protein); OSY35544.1 (Hypothetical protein); OSY34928.1 (Hypothetical protein); OSY34929.1 (MOSC domain protein); OSY34931.1 (Hypothetical protein); OSY34393.1 (Hypothetical protein); iorB (Isoquinoline 1-oxidoreductase subunit beta)
